MapMan bin: Multi-process regulation > UPR (Unfolded Protein Response) signalling
Species: Ceratophyllum demersum
Database: MapMan bin assignment (PLAZA 5.0)
Identifier: 27.11
Parent bin: Multi-process regulation
Child terms with annotated genes: Multi-process regulation > UPR (Unfolded Protein Response) signalling > IRE1-bZIP60 pathway (7); Multi-process regulation > UPR (Unfolded Protein Response) signalling > S1P/S2P-bZIP17/28 pathway (5)

Multi-process regulation > UPR (Unfolded Protein Response) signalling > IRE1-bZIP60 pathway (7):
- CDE02G0707
- CDE02G2925
- CDE04G3410
- CDE05G2672
- CDE05G3165
- CDE06G1749
- CDE11G0704

Multi-process regulation > UPR (Unfolded Protein Response) signalling > S1P/S2P-bZIP17/28 pathway (5):
- CDE02G0091
- CDE05G1732
- CDE08G0069
- CDE08G1650
- CDE11G1075
